Gut microbiome atlas model msp_0435: Pyrimidine metabolism
Organism: unclassified Oscillibacter (metagenomic species pangenome msp_0435)
42 reactions.
The model file names no subsystems; reactions are grouped by the subsystem or pathway that their identifiers have in BiGG, VMH, KEGG or MetaCyc, so a group may be only a fragment of its pathway.

reaction | equation | compartment | EC | gene rule | PMID
rxn00363: Cytidine-5'-monophosphate phosphohydrolase | H2O + CMP -> Phosphate + H+ + Cytidine | cytosol | 3.1.3.5, 3.1.3.5 | - | -
rxn00365: ATP:cytidine 5'-phosphotransferase | ATP + Cytidine -> ADP + CMP | cytosol | 2.7.1.48 | - | -
rxn00368: UTP:cytidine 5'-phosphotransferase | UTP + Cytidine -> UDP + CMP | cytosol | 2.7.1.48 | - | -
rxn00369: GTP:cytidine 5'-phosphotransferase | GTP + Cytidine -> GDP + CMP | cytosol | 2.7.1.48 | - | -
rxn00707: ITP:cytidine 5'-phosphotransferase | ITP + Cytidine -> CMP + IDP | cytosol | 2.7.1.48 | - | -
rxn01510: dGTP:cytidine 5'-phosphotransferase | dGTP + Cytidine -> CMP + dGDP | cytosol | 2.7.1.48 | - | -
rxn01706: dUTP:cytidine 5'-phosphotransferase | dUTP + Cytidine -> CMP + dUDP | cytosol | 2.7.1.48 | - | -
rxn01517: ATP:dTMP phosphotransferase | ATP + dUMP <-> ADP + dUDP | cytosol | 2.7.4.4, 2.7.4.9 | - | -
rxn00364: ATP:CMP phosphotransferase | ATP + CMP <-> ADP + CDP | cytosol | 2.7.4.14 | - | -
rxn00410: UTP:ammonia ligase(ADP-forming) | ATP + NH3 + UTP <-> ADP + Phosphate + CTP + 2 H+ | cytosol | 6.3.4.2 | - | -
rxn00412: UTP:ammonia ligase(ADP-forming) | H2O + ATP + L-Glutamine + UTP -> ADP + Phosphate + L-Glutamate + CTP + 2 H+ | cytosol | 6.3.4.2 | - | -
rxn00414: Carbon-dioxide:L-glutamine amido-ligase (ADP-forming, | H2O + 2 ATP + L-Glutamine + H2CO3 -> 2 ADP + Phosphate + L-Glutamate + H+ + Carbamoylphosphate | cytosol | 6.3.5.5 | - | -
rxn01018: Carbamoyl-phosphate:L-aspartate carbamoyltransferase | L-Aspartate + Carbamoylphosphate -> Phosphate + 2 H+ + N-Carbamoyl-L-aspartate | cytosol | 2.1.3.2 | - | -
rxn01465: (S)-Dihydroorotate amidohydrolase | H2O + S-Dihydroorotate <-> H+ + N-Carbamoyl-L-aspartate | cytosol | 3.5.2.3 | - | -
rxn01361: (S)-Dihydroorotate:(acceptor) oxidoreductase | NADH + H+ + Orotate -> NAD + S-Dihydroorotate | cytosol | 1.3.1.14, 1.3.99.11, 1.3.3.2 | - | -
rxn01362: Orotidine-5'-phosphate:pyrophosphate phosphoribosyltransferase | PRPP + Orotate -> PPi + Orotidylic acid | cytosol | 2.4.2.10 | - | -
rxn01513: ATP:dTMP phosphotransferase | ATP + dTMP <-> ADP + dTDP | cytosol | 2.7.4.12, 2.7.4.9 | - | -
rxn01626: 5,6-Dihydrouracil amidohydrolase | H2O + Hydrouracil -> H+ + 3-Ureidopropanoate | cytosol | 3.5.2.2 | - | -
rxn02190: 5,6-Dihydrothymine amidohydrolase | H2O + Dihydrothymine -> H+ + 3-Ureidoisobutyrate | cytosol | 3.5.2.2 | - | -
rxn02375: ATP:pseudouridine 5'-phosphotransferase | ATP + Pseudouridine -> ADP + Pseudouridine 5'-phosphate | cytosol | 2.7.1.83 | - | -
rxn02522: 2',3'-Cyclic UMP 3'-nucleotidohydrolase | H2O + 2',3'-Cyclic UMP -> 3'-UMP | cytosol | 3.1.4.16 | - | -
rxn01367: Uridine 3'-monophosphate phosphohydrolase | H2O + 3'-UMP -> Phosphate + H+ + Uridine | cytosol | 3.1.3.6 | - | -
rxn00709: ATP:uridine 5'-phosphotransferase | ATP + Uridine -> ADP + UMP | cytosol | 2.7.1.48 | - | -
rxn00119: ATP:nucleoside-phosphate phosphotransferase | ATP + UMP <-> ADP + UDP | cytosol | 2.7.4.4, 2.7.4.14, 2.7.4.22, 2.7.4.- | - | -
rxn00708: Uridine 5'-monophosphate phosphohydrolase | H2O + UMP -> Phosphate + H+ + Uridine | cytosol | 3.1.3.5, 3.1.3.5 | - | -
rxn00712: UTP:uridine 5'-phosphotransferase | UTP + Uridine -> UDP + UMP | cytosol | 2.7.1.48 | - | -
rxn00713: GTP:uridine 5'-phosphotransferase | GTP + Uridine -> GDP + UMP | cytosol | 2.7.1.48 | - | -
rxn00715: ITP:uridine 5'-phosphotransferase | ITP + Uridine -> IDP + UMP | cytosol | 2.7.1.48 | - | -
rxn00797: Uridine ribohydrolase | H2O + Uridine <-> Uracil + D-Ribose | cytosol | 3.2.2.3, 3.2.2.8 | - | -
rxn00711: UMP:pyrophosphate phosphoribosyltransferase | Uracil + PRPP -> PPi + UMP | cytosol | 2.4.2.9 | - | -
rxn00776: Uracil hydro-lyase (adding D-ribose 5-phosphate) | Uracil + ribose-5-phosphate -> H2O + Pseudouridine 5'-phosphate | cytosol | 4.2.1.70 | - | -
rxn01366: Uridine:orthophosphate ribosyltransferase | Phosphate + H+ + Uridine <-> Uracil + Ribose 1-phosphate | cytosol | 2.4.2.2, 2.4.2.3 | - | -
rxn01799: deoxyuridine:orthophosphate 2-deoxy-D-ribosyltransferase | Phosphate + H+ + Deoxyuridine <-> Uracil + deoxyribose-1-phosphate | cytosol | 2.4.2.1, 2.4.2.4, 2.4.2.23, 2.4.2.2 | - | -
rxn01370: dGTP:uridine 5'-phosphotransferase | dGTP + Uridine -> UMP + dGDP | cytosol | 2.7.1.48 | - | -
rxn01679: dUTP:uridine 5'-phosphotransferase | Uridine + dUTP -> UMP + dUDP | cytosol | 2.7.1.48 | - | -
rxn02762: 2',3'-Cyclic CMP 3'-nucleotidohydrolase | H2O + 2',3'-Cyclic CMP -> 3'-CMP | cytosol | 3.1.4.16 | - | -
rxn01704: Cytidine 3'-phosphate phosphohydrolase | H2O + 3'-CMP -> Phosphate + H+ + Cytidine | cytosol | 3.1.3.6 | - | -
rxn05236: Ribonucleotide reductase: UTP | UTP + trdrd -> H2O + dUTP + trdox | cytosol | 1.17.4.2 | - | -
rxn01519: dUTP nucleotidohydrolase | H2O + dUTP -> PPi + dUMP | cytosol | 3.6.1.19, 3.6.1.23 | - | -
rxn01521: 5'-nucleotidase (dUMP) | H2O + dUMP -> Phosphate + H+ + Deoxyuridine | cytosol | 3.1.3.5, 3.1.3.5 | - | -
rxn01518: ATP:deoxyuridine 5'-phosphotransferase | ATP + Deoxyuridine -> ADP + dUMP | cytosol | 2.7.1.21 | - | -
rxn05289: TRDR | NADP + trdrd -> NADPH + H+ + trdox | cytosol | 1.6.4.5, 1.8.1.9 | - | -